# Purine metabolism - Streptomyces auratus
KEGG pathway sauh00230
Organism: Streptomyces auratus (Prokaryotes > Bacteria > Actinomycetota > Streptomyces)
Genes are placed on KEGG's reference pathway by orthology. The organism may not use every step.
Class: Metabolism > Nucleotide metabolism

De novo purine biosynthesis, PRPP + glutamine => IMP (module M00048, complete in this genome)
1) 5-Phospho-alpha-D-ribose 1-diphosphate + L-Glutamine => 5-Phosphoribosylamine. 5-Phosphoribosylamine + Diphosphate + L-Glutamate <=> L-Glutamine + 5-Phospho-alpha-D-ribose 1-diphosphate + H2O (R01072, EC 2.4.2.14). Catalysed by amidophosphoribosyltransferase: SU9_015900.
2) 5-Phosphoribosylamine => 5'-Phosphoribosylglycinamide. ATP + 5-Phosphoribosylamine + Glycine <=> ADP + Orthophosphate + 5'-Phosphoribosylglycinamide (R04144, EC 6.3.4.13). Catalysed by phosphoribosylamine---glycine ligase: purD (SU9_015960).
3) 5'-Phosphoribosylglycinamide => 5'-Phosphoribosyl-N-formylglycinamide. 10-Formyltetrahydrofolate + 5'-Phosphoribosylglycinamide <=> Tetrahydrofolate + 5'-Phosphoribosyl-N-formylglycinamide (R04325, EC 2.1.2.2). Catalysed by phosphoribosylglycinamide formyltransferase 1: SU9_020800.
4) 5'-Phosphoribosyl-N-formylglycinamide => 2-(Formamido)-N1-(5'-phosphoribosyl)acetamidine. ATP + 5'-Phosphoribosyl-N-formylglycinamide + L-Glutamine + H2O <=> ADP + Orthophosphate + 2-(Formamido)-N1-(5'-phosphoribosyl)acetamidine + L-Glutamate (R04463, EC 6.3.5.3). Catalysed by phosphoribosylformylglycinamidine synthase subunit PurS: purS (SU9_015920); phosphoribosylformylglycinamidine synthase subunit PurQ / glutaminase: purQ (SU9_015915); phosphoribosylformylglycinamidine synthase subunit PurL: purL (SU9_015910).
5) 2-(Formamido)-N1-(5'-phosphoribosyl)acetamidine => Aminoimidazole ribotide. ATP + 2-(Formamido)-N1-(5'-phosphoribosyl)acetamidine <=> ADP + Orthophosphate + Aminoimidazole ribotide (R04208, EC 6.3.3.1). Catalysed by phosphoribosylformylglycinamidine cyclo-ligase: SU9_015895.
6) Aminoimidazole ribotide => 5-Carboxyamino-1-(5-phospho-D-ribosyl)imidazole. ATP + Aminoimidazole ribotide + HCO3- <=> ADP + Orthophosphate + 5-Carboxyamino-1-(5-phospho-D-ribosyl)imidazole (R07404, EC 6.3.4.18). Catalysed by 5-(carboxyamino)imidazole ribonucleotide synthase: SU9_013065.
7) 5-Carboxyamino-1-(5-phospho-D-ribosyl)imidazole <=> 1-(5-Phospho-D-ribosyl)-5-amino-4-imidazolecarboxylate (R07405, EC 5.4.99.18). Catalysed by 5-(carboxyamino)imidazole ribonucleotide mutase: purE (SU9_013060).
8) 1-(5-Phospho-D-ribosyl)-5-amino-4-imidazolecarboxylate <=> 1-(5'-Phosphoribosyl)-5-amino-4-(N-succinocarboxamide)-imidazole. ATP + 1-(5-Phospho-D-ribosyl)-5-amino-4-imidazolecarboxylate + L-Aspartate <=> ADP + Orthophosphate + 1-(5'-Phosphoribosyl)-5-amino-4-(N-succinocarboxamide)-imidazole (R04591, EC 6.3.2.6). Catalysed by phosphoribosylaminoimidazole-succinocarboxamide synthase: SU9_015945.
9) 1-(5'-Phosphoribosyl)-5-amino-4-(N-succinocarboxamide)-imidazole <=> 1-(5'-Phosphoribosyl)-5-amino-4-imidazolecarboxamide. 1-(5'-Phosphoribosyl)-5-amino-4-(N-succinocarboxamide)-imidazole <=> Fumarate + 1-(5'-Phosphoribosyl)-5-amino-4-imidazolecarboxamide (R04559, EC 4.3.2.2). Catalysed by adenylosuccinate lyase: SU9_031340.
10) 1-(5'-Phosphoribosyl)-5-amino-4-imidazolecarboxamide => 1-(5'-Phosphoribosyl)-5-formamido-4-imidazolecarboxamide. 10-Formyltetrahydrofolate + 1-(5'-Phosphoribosyl)-5-amino-4-imidazolecarboxamide <=> Tetrahydrofolate + 1-(5'-Phosphoribosyl)-5-formamido-4-imidazolecarboxamide (R04560, EC 2.1.2.3). Catalysed by phosphoribosylaminoimidazolecarboxamide formyltransferase / IMP cyclohydrolase: purH (SU9_020805).
11) 1-(5'-Phosphoribosyl)-5-formamido-4-imidazolecarboxamide <=> IMP. IMP + H2O <=> 1-(5'-Phosphoribosyl)-5-formamido-4-imidazolecarboxamide (R01127, EC 3.5.4.10). Catalysed by phosphoribosylaminoimidazolecarboxamide formyltransferase / IMP cyclohydrolase: purH.

Purine degradation, xanthine => urea (module M00546, complete in this genome)
1) Xanthine => Urate. Xanthine + NAD+ + H2O <=> Urate + NADH + H+ (R02103, EC 1.17.1.4). Catalysed by xanthine dehydrogenase YagR molybdenum-binding subunit: SU9_001425, SU9_027890, SU9_030375, SU9_032565; xanthine dehydrogenase YagS FAD-binding subunit: SU9_001420, SU9_027885, SU9_030370, SU9_032560; xanthine dehydrogenase YagT iron-sulfur-binding subunit: SU9_001415, SU9_027880, SU9_030365, SU9_032555.
2) Urate => 5-Hydroxyisourate. Urate + Oxygen + H2O <=> 5-Hydroxyisourate + Hydrogen peroxide (R02106, EC 1.7.3.3). Catalysed by urate oxidase: pucL (SU9_028245).
3) 5-Hydroxyisourate => 5-Hydroxy-2-oxo-4-ureido-2,5-dihydro-1H-imidazole-5-carboxylate. 5-Hydroxyisourate + H2O <=> 5-Hydroxy-2-oxo-4-ureido-2,5-dihydro-1H-imidazole-5-carboxylate (R06601, EC 3.5.2.17). Catalysed by 5-hydroxyisourate hydrolase: uraH (SU9_028240).
4) 5-Hydroxy-2-oxo-4-ureido-2,5-dihydro-1H-imidazole-5-carboxylate => (S)-Allantoin. 5-Hydroxy-2-oxo-4-ureido-2,5-dihydro-1H-imidazole-5-carboxylate <=> (S)-Allantoin + CO2 (R06604, EC 4.1.1.97). Catalysed by 2-oxo-4-hydroxy-4-carboxy-5-ureidoimidazoline decarboxylase: SU9_021410, uraD (SU9_028235).
5) (S)-Allantoin <=> Allantoate. (S)-Allantoin + H2O <=> Allantoate (R02425, EC 3.5.2.5). Catalysed by allantoinase: allB (SU9_028295).
6) Allantoate <=> Urea. Allantoate + H2O <=> (S)-Ureidoglycolate + Urea (R02422, EC 3.5.3.4). Catalysed by allantoicase: alc (SU9_011070).

Adenine ribonucleotide degradation, AMP => Urate (module M00958, complete in this genome)
1) AMP => IMP. Reaction R00181. No gene is listed for this step.
2) IMP => Inosine. IMP + H2O <=> Inosine + Orthophosphate (R01126, EC 3.1.3.5). Catalysed by 5'-nucleotidase: SU9_005570, SU9_019830; 5'-nucleotidase: SU9_012105.
3) From the substrate of step 1: AMP => Adenosine. AMP + H2O <=> Adenosine + Orthophosphate (R00183, EC 3.1.3.5). Catalysed by 5'-nucleotidase: SU9_005570, SU9_019830; 5'-nucleotidase: SU9_012105.
4) Adenosine => Inosine. Adenosine + H2O <=> Inosine + Ammonia (R01560, EC 3.5.4.4). Catalysed by adenosine deaminase: SU9_014910, SU9_021625; purine-nucleoside/S-methyl-5'-thioadenosine phosphorylase / adenosine deaminase: pgeF (SU9_008295).
5) Inosine <=> Hypoxanthine. Inosine + Orthophosphate <=> Hypoxanthine + alpha-D-Ribose 1-phosphate (R01863, EC 2.4.2.1). Catalysed by purine-nucleoside phosphorylase: SU9_021720; purine-nucleoside/S-methyl-5'-thioadenosine phosphorylase / adenosine deaminase: pgeF.
6) Hypoxanthine => Xanthine. Hypoxanthine + NAD+ + H2O <=> Xanthine + NADH + H+ (R01768, EC 1.17.1.4). Catalysed by xanthine dehydrogenase YagR molybdenum-binding subunit: SU9_001425, SU9_027890, SU9_030375, SU9_032565; xanthine dehydrogenase YagS FAD-binding subunit: SU9_001420, SU9_027885, SU9_030370, SU9_032560; xanthine dehydrogenase YagT iron-sulfur-binding subunit: SU9_001415, SU9_027880, SU9_030365, SU9_032555.
7) Xanthine => Urate. Reaction R02103 (SU9_001425, SU9_027890, SU9_030375, SU9_032565, SU9_001420, SU9_027885, SU9_030370, SU9_032560, SU9_001415, SU9_027880, SU9_030365, SU9_032555), as in step 1 of module M00546.

Guanine ribonucleotide biosynthesis, IMP => GDP,GTP (module M00050, complete in this genome)
1) IMP => Xanthosine 5'-phosphate. IMP + NAD+ + H2O <=> Xanthosine 5'-phosphate + NADH + H+ (R01130, EC 1.1.1.205). Catalysed by IMP dehydrogenase: SU9_014485, guaB (SU9_014490).
2) Xanthosine 5'-phosphate => GMP. ATP + Xanthosine 5'-phosphate + Ammonia <=> AMP + Diphosphate + GMP (R01230, EC 6.3.5.2). Catalysed by GMP synthase (glutamine-hydrolysing): guaA (SU9_020645). Alternatively: ATP + Xanthosine 5'-phosphate + L-Glutamine + H2O <=> AMP + Diphosphate + GMP + L-Glutamate (R01231, EC 6.3.5.2). Catalysed by GMP synthase (glutamine-hydrolysing): guaA.
3) GMP <=> GDP. ATP + GMP <=> ADP + GDP (R00332, EC 2.7.4.8). Catalysed by guanylate kinase: gmk (SU9_005105).
4) GDP <=> GTP. ATP + GDP <=> ADP + GTP (R00330, EC 2.7.4.6). Catalysed by nucleoside-diphosphate kinase: ndk (SU9_010905), SU9_011290.

Adenine ribonucleotide biosynthesis, IMP => ADP,ATP (module M00049, complete in this genome)
1) IMP => N6-(1,2-Dicarboxyethyl)-AMP. GTP + IMP + L-Aspartate <=> GDP + Orthophosphate + N6-(1,2-Dicarboxyethyl)-AMP (R01135, EC 6.3.4.4). Catalysed by adenylosuccinate synthase: SU9_015995.
2) N6-(1,2-Dicarboxyethyl)-AMP => AMP. N6-(1,2-Dicarboxyethyl)-AMP <=> Fumarate + AMP (R01083, EC 4.3.2.2). Catalysed by adenylosuccinate lyase: SU9_031340.
3) AMP <=> ADP. ATP + AMP <=> 2 ADP (R00127, EC 2.7.4.3). Catalysed by adenylate kinase: SU9_014715.
4) ADP <=> ATP. ATP + NDP <=> ADP + Nucleoside triphosphate (R00331, EC 2.7.4.6). Catalysed by nucleoside-diphosphate kinase: ndk, SU9_011290.

Deoxyribonucleotide biosynthesis, ADP/GDP/CDP/UDP => dATP/dGTP/dCTP/dUTP (module M00053, complete in this genome)
1) ADP => dADP. dADP + Thioredoxin disulfide + H2O <=> Thioredoxin + ADP (R02017, EC 1.17.4.1). Catalysed by ribonucleoside-diphosphate reductase alpha chain: SU9_023445, SU9_026085; ribonucleoside-diphosphate reductase beta chain: SU9_023440.
2) dADP <=> dATP. ATP + dADP <=> ADP + dATP (R01137, EC 2.7.4.6). Catalysed by nucleoside-diphosphate kinase: ndk, SU9_011290.
3) New starting compound: GDP => dGDP. dGDP + Thioredoxin disulfide + H2O <=> GDP + Thioredoxin (R02019, EC 1.17.4.1). Catalysed by ribonucleoside-diphosphate reductase alpha chain: SU9_023445, SU9_026085; ribonucleoside-diphosphate reductase beta chain: SU9_023440.
4) dGDP <=> dGTP. ATP + dGDP <=> ADP + dGTP (R01857, EC 2.7.4.6). Catalysed by nucleoside-diphosphate kinase: ndk, SU9_011290.
5) New starting compound: CDP => dCDP. dCDP + Thioredoxin disulfide + H2O <=> Thioredoxin + CDP (R02024, EC 1.17.4.1). Catalysed by ribonucleoside-diphosphate reductase alpha chain: SU9_023445, SU9_026085; ribonucleoside-diphosphate reductase beta chain: SU9_023440.
6) dCDP => dCTP. ATP + dCDP <=> ADP + dCTP (R02326, EC 2.7.4.6). Catalysed by nucleoside-diphosphate kinase: ndk, SU9_011290.
7) New starting compound: UDP => dUDP. dUDP + Thioredoxin disulfide + H2O <=> Thioredoxin + UDP (R02018, EC 1.17.4.1). Catalysed by ribonucleoside-diphosphate reductase alpha chain: SU9_023445, SU9_026085; ribonucleoside-diphosphate reductase beta chain: SU9_023440.
8) dUDP => dUTP. ATP + dUDP <=> ADP + dUTP (R02331, EC 2.7.4.6). Catalysed by nucleoside-diphosphate kinase: ndk, SU9_011290.

Guanine ribonucleotide degradation, GMP => Urate (module M00959, complete in this genome)
1) GMP => Guanosine. GMP + H2O <=> Guanosine + Orthophosphate (R01227, EC 3.1.3.5). Catalysed by 5'-nucleotidase: SU9_005570, SU9_019830; 5'-nucleotidase: SU9_012105.
2) Guanosine <=> Guanine. Guanosine + Orthophosphate <=> Guanine + alpha-D-Ribose 1-phosphate (R02147, EC 2.4.2.1). Catalysed by purine-nucleoside phosphorylase: SU9_021720; purine-nucleoside/S-methyl-5'-thioadenosine phosphorylase / adenosine deaminase: pgeF.
3) Guanine => Xanthine. Guanine + H2O <=> Xanthine + Ammonia (R01676, EC 3.5.4.3). Catalysed by guanine deaminase: SU9_004230.
4) Xanthine => Urate. Reaction R02103 (SU9_001425, SU9_027890, SU9_030375, SU9_032565, SU9_001420, SU9_027885, SU9_030370, SU9_032560, SU9_001415, SU9_027880, SU9_030365, SU9_032555), as in step 1 of module M00546.

Further reactions
D-Ribose 5-phosphate => 5-Phospho-alpha-D-ribose 1-diphosphate. ATP + D-Ribose 5-phosphate <=> AMP + 5-Phospho-alpha-D-ribose 1-diphosphate (R01049, EC 2.7.6.1). Catalysed by ribose-phosphate pyrophosphokinase: SU9_013445.
1-(5'-Phosphoribosyl)-5-amino-4-imidazolecarboxamide <=> 5-Amino-4-imidazolecarboxyamide. 1-(5'-Phosphoribosyl)-5-amino-4-imidazolecarboxamide + Diphosphate <=> 5-Amino-4-imidazolecarboxyamide + 5-Phospho-alpha-D-ribose 1-diphosphate (R04378, EC 2.4.2.7). Catalysed by adenine phosphoribosyltransferase: SU9_005275.
Adenine => Hypoxanthine. Adenine + H2O <=> Hypoxanthine + Ammonia (R01244, EC 3.5.4.2). Catalysed by adenine deaminase: SU9_010185.
Hypoxanthine => IMP. IMP + Diphosphate <=> Hypoxanthine + 5-Phospho-alpha-D-ribose 1-diphosphate (R01132, EC 2.4.2.8). Catalysed by hypoxanthine phosphoribosyltransferase: hpt (SU9_019175).
Adenine <=> Deoxyadenosine. Deoxyadenosine + Orthophosphate <=> Adenine + 2-Deoxy-D-ribose 1-phosphate (R02557, EC 2.4.2.1). Catalysed by purine-nucleoside phosphorylase: SU9_021720.
dAMP <=> dADP. ATP + dAMP <=> ADP + dADP (R01547, EC 2.7.4.3). Catalysed by adenylate kinase: SU9_014715.
dAMP <=> Deoxyadenosine. dAMP + H2O <=> Deoxyadenosine + Orthophosphate (R02088, EC 3.1.3.5). Catalysed by 5'-nucleotidase: SU9_005570, SU9_019830; 5'-nucleotidase: SU9_012105.
Deoxyadenosine => Deoxyinosine. Deoxyadenosine + H2O <=> Deoxyinosine + Ammonia (R02556, EC 3.5.4.4). Catalysed by adenosine deaminase: SU9_014910, SU9_021625.
Deoxyinosine <=> Hypoxanthine. Deoxyinosine + Orthophosphate <=> Hypoxanthine + 2-Deoxy-D-ribose 1-phosphate (R02748, EC 2.4.2.1). Catalysed by purine-nucleoside phosphorylase: SU9_021720.
AMP <=> Adenine. AMP + Diphosphate <=> Adenine + 5-Phospho-alpha-D-ribose 1-diphosphate (R00190, EC 2.4.2.7). Catalysed by adenine phosphoribosyltransferase: SU9_005275.
Inosine => Hypoxanthine. Inosine + H2O <=> Hypoxanthine + D-Ribose (R01770, EC 3.2.2.2). Catalysed by inosine/uridine nucleosidase: SU9_030565.
Adenosine <=> AMP. ATP + Adenosine <=> ADP + AMP (R00185, EC 2.7.1.20). Catalysed by adenosine kinase: SU9_008665.
Adenosine <=> Adenine. Adenosine + Orthophosphate <=> Adenine + alpha-D-Ribose 1-phosphate (R01561, EC 2.4.2.1). Catalysed by purine-nucleoside phosphorylase: SU9_021720; purine-nucleoside/S-methyl-5'-thioadenosine phosphorylase / adenosine deaminase: pgeF.
Xanthine => Xanthosine 5'-phosphate. Xanthosine 5'-phosphate + Diphosphate <=> Xanthine + 5-Phospho-alpha-D-ribose 1-diphosphate (R02142, EC 2.4.2.8). Catalysed by hypoxanthine phosphoribosyltransferase: hpt.
Xanthosine 5'-phosphate => Xanthosine. Xanthosine 5'-phosphate + H2O <=> Xanthosine + Orthophosphate (R02719, EC 3.1.3.5). Catalysed by 5'-nucleotidase: SU9_005570, SU9_019830; 5'-nucleotidase: SU9_012105.
Xanthosine <=> Xanthine. Xanthosine + Orthophosphate <=> Xanthine + alpha-D-Ribose 1-phosphate (R02297, EC 2.4.2.1). Catalysed by purine-nucleoside phosphorylase: SU9_021720.
Urea => HCO3- + Ammonia. Urea + 2 H2O <=> HCO3- + 2 Ammonia (R13420, EC 3.5.1.5). Catalysed by urease subunit alpha: ureC (SU9_000465), SU9_024890, SU9_031710; urease subunit beta: SU9_031705; urease subunit gamma: SU9_031700; urease subunit gamma/beta: SU9_000470, ureA (SU9_024885).
ADP => P1,P4-Bis(5'-adenosyl)tetraphosphate. ADP + ATP <=> Orthophosphate + P1,P4-Bis(5'-adenosyl)tetraphosphate (R00126, EC 2.7.7.53). Catalysed by ATP adenylyltransferase: SU9_005365.
ATP => 3',5'-Cyclic AMP. ATP <=> 3',5'-Cyclic AMP + Diphosphate (R00089, EC 4.6.1.1). Catalysed by adenylate cyclase: SU9_021820.
GMP => IMP. IMP + Ammonia + NADP+ <=> GMP + NADPH + H+ (R01134, EC 1.7.1.7). Catalysed by GMP reductase: SU9_005025.
Guanine => GMP. GMP + Diphosphate <=> Guanine + 5-Phospho-alpha-D-ribose 1-diphosphate (R01229, EC 2.4.2.8). Catalysed by hypoxanthine phosphoribosyltransferase: hpt.
dGTP => dGMP. dGTP + H2O <=> dGMP + Diphosphate (R01855, EC 3.6.1.-). Catalysed by XTP/dITP diphosphohydrolase: rdgB (SU9_012300).
dGMP <=> Deoxyguanosine. dGMP + H2O <=> Deoxyguanosine + Orthophosphate (R01968, EC 3.1.3.5). Catalysed by 5'-nucleotidase: SU9_005570, SU9_019830; 5'-nucleotidase: SU9_012105.
dGMP <=> dGDP. ATP + dGMP <=> ADP + dGDP (R02090, EC 2.7.4.8). Catalysed by guanylate kinase: gmk.
N6-Succino-2-amino-2'-deoxyadenylate => dZMP. N6-Succino-2-amino-2'-deoxyadenylate <=> dZMP + Fumarate (R12851, EC 4.3.2.2). Catalysed by adenylosuccinate lyase: SU9_031340.
dZMP => dZDP. dZMP + ATP <=> dZDP + ADP (R12852, EC 2.7.4.8). Catalysed by guanylate kinase: gmk.
dZDP => dZTP. dZDP + ATP <=> dZTP + ADP (R12853, EC 2.7.4.6). Catalysed by nucleoside-diphosphate kinase: ndk, SU9_011290.
Deoxyguanosine <=> Guanine. Deoxyguanosine + Orthophosphate <=> Guanine + 2-Deoxy-D-ribose 1-phosphate (R01969, EC 2.4.2.1). Catalysed by purine-nucleoside phosphorylase: SU9_021720.
dGTP => Deoxyguanosine. dGTP + H2O <=> Deoxyguanosine + Triphosphate (R01856, EC 3.1.5.1). Catalysed by dGTPase: SU9_010175, dgt (SU9_024450).
GTP => Guanosine 3'-diphosphate 5'-triphosphate. ATP + GTP <=> AMP + Guanosine 3'-diphosphate 5'-triphosphate (R00429, EC 2.7.6.5). Catalysed by GTP diphosphokinase / guanosine-3',5'-bis(diphosphate) 3'-diphosphatase: SU9_005270, SU9_026030.
Guanosine 3'-diphosphate 5'-triphosphate <=> Guanosine 3',5'-bis(diphosphate). Guanosine 3'-diphosphate 5'-triphosphate + H2O <=> Guanosine 3',5'-bis(diphosphate) + Orthophosphate (R03409, EC 3.6.1.11, 3.6.1.40). Catalysed by exopolyphosphatase / guanosine-5'-triphosphate,3'-diphosphate pyrophosphatase: SU9_013330, SU9_019410.
Guanosine 3',5'-bis(diphosphate) <=> GDP. Guanosine 3',5'-bis(diphosphate) + H2O <=> GDP + Diphosphate (R00336, EC 3.1.7.2). Catalysed by GTP diphosphokinase / guanosine-3',5'-bis(diphosphate) 3'-diphosphatase: SU9_005270, SU9_026030.
GTP => 3',5'-Cyclic GMP. GTP <=> 3',5'-Cyclic GMP + Diphosphate (R00434, EC 4.6.1.1). Catalysed by adenylate cyclase: SU9_021820.
IDP <=> ITP. ATP + IDP <=> ADP + ITP (R00722, EC 2.7.4.6). Catalysed by nucleoside-diphosphate kinase: ndk, SU9_011290.
ITP => IMP. ITP + H2O <=> IMP + Diphosphate (R00720, EC 3.6.1.66). Catalysed by XTP/dITP diphosphohydrolase: rdgB.
XTP => Xanthosine 5'-phosphate. XTP + H2O <=> Xanthosine 5'-phosphate + Diphosphate (R02720, EC 3.6.1.66). Catalysed by XTP/dITP diphosphohydrolase: rdgB.
dIDP <=> dITP. ATP + dIDP <=> ADP + dITP (R03530, EC 2.7.4.6). Catalysed by nucleoside-diphosphate kinase: ndk, SU9_011290.
dITP => 2'-Deoxyinosine 5'-phosphate. dITP + H2O <=> 2'-Deoxyinosine 5'-phosphate + Diphosphate (R03531, EC 3.6.1.66). Catalysed by XTP/dITP diphosphohydrolase: rdgB.
Sulfate => Adenylyl sulfate. ATP + Sulfate <=> Diphosphate + Adenylyl sulfate (R00529, EC 2.7.7.4). Catalysed by sulfate adenylyltransferase subunit 1: SU9_027740; sulfate adenylyltransferase subunit 2: cysD (SU9_027745).
Adenylyl sulfate => 3'-Phosphoadenylyl sulfate. ATP + Adenylyl sulfate <=> ADP + 3'-Phosphoadenylyl sulfate (R00509, EC 2.7.1.25). Catalysed by adenylylsulfate kinase: cysC (SU9_027750), SU9_033070.
Adenylyl sulfate => P1,P4-Bis(5'-adenosyl)tetraphosphate. Adenylyl sulfate + ATP <=> Sulfate + P1,P4-Bis(5'-adenosyl)tetraphosphate (R01618, EC 2.7.7.53). Catalysed by ATP adenylyltransferase: SU9_005365.

Modules complete in this genome
De novo purine biosynthesis, PRPP + glutamine => IMP (M00048)
Adenine ribonucleotide biosynthesis, IMP => ADP,ATP (M00049)
Guanine ribonucleotide biosynthesis, IMP => GDP,GTP (M00050)
Deoxyribonucleotide biosynthesis, ADP/GDP/CDP/UDP => dATP/dGTP/dCTP/dUTP (M00053)
PRPP biosynthesis, ribose-5P => PRPP (M00005)
Purine degradation, xanthine => urea (M00546)
Guanine ribonucleotide degradation, GMP => Urate (M00959)
Adenine ribonucleotide degradation, AMP => Urate (M00958)
